Organism: Venturia nashicola. Proteins placed by automatic annotation (unreviewed entries).

Sub-pathway: riboflavin from 2-hydroxy-3-oxobutyl phosphate and 5-amino-6-(D-ribitylamino)uracil
Step 1 of 2: 6,7-dimethyl-8-ribityllumazine synthase (EC 2.5.1.78). Genes: E6O75_ATG00093 (A0A4Z1PFG8)
  (2S)-2-hydroxy-3-oxobutyl phosphate + 5-amino-6-(D-ribitylamino)uracil = 6,7-dimethyl-8-(1-D-ribityl)lumazine + phosphate + 2 H2O + H(+) [RHEA:26152]

Not placed at a step:
Other members. Genes: E6O75_ATG08596 (A0A4Z1NIJ2)

Pathway: riboflavin biosynthesis (cofactor biosynthesis) in Venturia nashicola.
